Nell2
Organism: Mus musculus (translated from human by orthology)
Evidence: text mining, prediction, high-throughput screens or automatic expansion of pathway diagrams; not curated as such by hand
Identifier: Q61220
Protein name: Protein kinase C-binding protein NELL2

Text-mined or predicted regulation:
- Esr1 (Estrogen receptor) induces transcription of Nell2 [ExTRI, GEREDB; PMID 20538601]
- Esr2 (Estrogen receptor beta) induces transcription of Nell2 [ExTRI, GEREDB; PMID 20538601]
- Transcription factors without a cited paper, each regulates transcription of Nell2: Ahr, Arnt, Hif1a, Mafk, Nanog, Ncoa3, Nme2, Onecut1, Pax8, Pou4f2, Prox1, Six2, Sox11, Sox2, Stat5b, Znf143 [ReMap, DoRothEA confidence D]; Cebpa, Ctcf, Ets1, Fos, Foxa1, Foxp1, Gata3, Prdm14, Stat1, Tal1, Tfap2c, Tp53 [PAZAR, DoRothEA confidence D]